# NAA25
Organism: Homo sapiens
Evidence: text mining, prediction, high-throughput screens or automatic expansion of pathway diagrams; not curated as such by hand
Identifier: Q14CX7
Protein name: N-alpha-acetyltransferase 25, NatB auxiliary subunit

Text-mined or predicted regulation:
- Transcription factors without a cited paper, each regulates transcription of NAA25: CEBPA, E2F4, FOXA1, GATA3, STAT1, TFAP2C [PAZAR, DoRothEA confidence D]; GLYR1 [ReMap, DoRothEA confidence D]; POU2F1 [ARACNe-GTEx, ReMap, DoRothEA confidence C]; ZBED1 [JASPAR, ReMap, DoRothEA confidence C]